MapMan bin: Cellular respiration > oxidative phosphorylation > NADH dehydrogenase complex
Species: Brassica oleracea
Database: MapMan bin assignment (PLAZA 5.0)
Identifier: 2.4.1
Parent bin: Cellular respiration > oxidative phosphorylation
Child terms with annotated genes: Cellular respiration > oxidative phosphorylation > NADH dehydrogenase complex > module N (electron input) (5); Cellular respiration > oxidative phosphorylation > NADH dehydrogenase complex > module Q (electron output) (6); Cellular respiration > oxidative phosphorylation > NADH dehydrogenase complex > module P (proton translocation) (5); Cellular respiration > oxidative phosphorylation > NADH dehydrogenase complex > non-core modules (74); Cellular respiration > oxidative phosphorylation > NADH dehydrogenase complex > assembly (2)

Cellular respiration > oxidative phosphorylation > NADH dehydrogenase complex > module N (electron input) (5):
- BolC3t16066H
- BolC9t59588H
- BolC9t53140H
- BolC4t26009H
- BolC3t12971H

Cellular respiration > oxidative phosphorylation > NADH dehydrogenase complex > module Q (electron output) (6):
BolC3t13110H, BolC5t30212H, BolC6t38186H, BolC6t40306H, BolC9t59333H, BolSC28t60362H

Cellular respiration > oxidative phosphorylation > NADH dehydrogenase complex > module P (proton translocation) (5):
- BolSC28t60420H
- BolSC28t60356H
- BolC1t03448H
- BolSC28t60338H
- BolSC28t60397H

Cellular respiration > oxidative phosphorylation > NADH dehydrogenase complex > non-core modules (74):
- BolC1t00400H
- BolC1t02582H
- BolC1t04540H
- BolC1t05249H
- BolC1t05499H
- BolC1t05848H
- BolC1t05850H
- BolC2t06916H
- BolC2t08066H
- BolC2t09367H
- BolC2t10971H
- BolC2t11096H
- BolC2t11149H
- BolC2t11675H
- BolC2t12551H
- BolC3t12939H
- BolC3t13543H
- BolC3t14217H
- BolC3t14450H
- BolC3t14561H
- BolC3t16185H
- BolC3t16676H
- BolC3t16831H
- BolC3t17241H
- BolC3t18226H
- BolC3t20562H
- BolC3t20846H
- BolC4t21665H
- BolC4t21791H
- BolC4t21980H
- BolC4t23397H
- BolC4t23886H
- BolC4t27225H
- BolC4t27587H
- BolC4t28461H
- BolC4t28709H
- BolC5t29065H
- BolC5t29979H
- BolC5t32342H
- BolC5t33461H
- BolC5t34219H
- BolC5t34572H
- BolC5t35039H
- BolC5t35043H
- BolC6t37880H
- BolC6t38010H
- BolC6t38340H
- BolC6t40055H
- BolC7t40517H
- BolC7t43063H
- BolC7t43663H
- BolC7t43802H
- BolC7t44398H
- BolC7t45314H
- BolC7t45576H
- BolC7t46501H
- BolC7t46684H
- BolC8t46930H
- BolC8t47497H
- BolC8t49293H
- BolC8t49575H
- BolC8t49998H
- BolC8t51785H
- BolC8t52743H
- BolC9t52983H
- BolC9t53383H
- BolC9t53976H
- BolC9t53984H
- BolC9t54430H
- BolC9t55849H
- BolC9t55922H
- BolC9t57124H
- BolC9t58640H
- BolC9t59633H

Cellular respiration > oxidative phosphorylation > NADH dehydrogenase complex > assembly (2):
BolC2t09355H, BolC6t40039H
